# Redox homeostasis > enzymatic reactive oxygen scavenging > superoxide dismutase activities > copper chaperone (CCS)

Organism: Manihot esculenta
Source: MapMan bin assignment (MapMan store resource 540)

Genes assigned to this bin (1):
- LOC110602982 (copper chaperone for superoxide dismutase, chloroplastic/cytosolic)

Identifier: 10.2.1.4
Parent bin: Redox homeostasis > enzymatic reactive oxygen scavenging > superoxide dismutase activities
